Purine synthesis in Bacillus vallismortis DV1 F 3
Subsystem of AGORA2 Bacillus vallismortis DV1 F 3, a genome-scale metabolic model of Bacillus vallismortis DV1 F 3, version 2.01. It holds 12 reactions and 14 genes.

1. adenylsuccinate lyase (ADSL1r), EC 4.3.2.2
   N6-(1,2-Dicarboxyethyl)-AMP <=> AMP + Fumarate  (cytosol)
   Genes: 1051502.3.peg.1562

2. adenylosuccinate lyase (ADSL2r), EC 4.3.2.2
   (S)-2-[5-Amino-1-(5-phospho-D-ribosyl)imidazole-4-carboxamido]succinate <=> 5-Amino-1-(5-Phospho-D-ribosyl)imidazole-4-carboxamide + Fumarate  (cytosol)
   Genes: 1051502.3.peg.1562

3. Phosphoribosylaminoimidazolecarboxamide Formyltransferase (AICART), EC 2.1.2.3
   10-Formyltetrahydrofolate + 5-Amino-1-(5-Phospho-D-ribosyl)imidazole-4-carboxamide <=> 5-Formamido-1-(5-phospho-D-ribosyl)imidazole-4-carboxamide + 5,6,7,8-Tetrahydrofolate  (cytosol)
   Genes: 1051502.3.1571_12.peg

4. IMP Cyclohydrolase (IMPC), EC 2.1.2.3, 3.5.4.10
   Water + IMP <=> 5-Formamido-1-(5-phospho-D-ribosyl)imidazole-4-carboxamide  (cytosol)
   Genes: 1051502.3.1571_12.peg

5. Glutamine Phosphoribosyldiphosphate Amidotransferase (GLUPRT), EC 2.4.2.14
   L-glutamine + Water + 5-Phospho-alpha-D-ribose 1-diphosphate => L-glutamate + Diphosphate + 5-Phospho-beta-D-ribosylamine  (cytosol)
   Genes: 1051502.3.1567.peg

6. phosphoribosylglycinamide synthetase (PRAGS), EC 6.3.4.13
   ATP + Glycine + 5-Phospho-beta-D-ribosylamine => ADP + N1-(5-Phospho-D-ribosyl)glycinamide + proton + hydrogenphosphate  (cytosol)
   Genes: 1051502.3.1572.peg

7. phosphoribosylglycinamide formyltransferase, irreversible (GARFTi), EC 2.1.2.2
   10-Formyltetrahydrofolate + N1-(5-Phospho-D-ribosyl)glycinamide => N2-Formyl-N1-(5-phospho-D-ribosyl)glycinamide + proton + 5,6,7,8-Tetrahydrofolate  (cytosol)
   Genes: 1051502.3.1570_3.peg or 1051502.3.4181_4.peg

8. Phosphoribosylformylglycinamidine Synthase (PRFGS), EC 6.3.5.3
   ATP + N2-Formyl-N1-(5-phospho-D-ribosyl)glycinamide + L-glutamine + Water => ADP + 2-(Formamido)-N1-(5-phospho-D-ribosyl)acetamidine + L-glutamate + proton + hydrogenphosphate  (cytosol)
   Genes: 1051502.3.1564_7.peg or 1051502.3.1565_6.peg or 1051502.3.1566_5.peg

9. phosphoribosylaminoimidazole synthase (PRAIS), EC 6.3.3.1
   ATP + 2-(Formamido)-N1-(5-phospho-D-ribosyl)acetamidine => ADP + 5-amino-1-(5-phospho-D-ribosyl)imidazole + 2 proton + hydrogenphosphate  (cytosol)
   Genes: 1051502.3.1569_8.peg

10. Phosphoribosylaminoimidazole carboxylase (AIRC4), EC 4.1.1.21
   5-amino-1-(5-phospho-D-ribosyl)imidazole + ATP + Bicarbonate => 5-amino-1-(5-phospho-D-ribosyl)imidazole-4-carboxylate + ADP + proton + hydrogenphosphate  (cytosol)
   Genes: 1051502.3.1560_22.peg or 1051502.3.1561_9.peg

11. phosphoribosylaminoimidazolesuccinocarboxamide synthase (PRASCSi), EC 6.3.2.6
   5-amino-1-(5-phospho-D-ribosyl)imidazole-4-carboxylate + L-aspartate + ATP => (S)-2-[5-Amino-1-(5-phospho-D-ribosyl)imidazole-4-carboxamido]succinate + ADP + proton + hydrogenphosphate  (cytosol)
   Genes: 1051502.3.1563_10.peg

12. GAR transformylase-T (GART), EC 2.1.2.-
   ATP + Formate + N1-(5-Phospho-D-ribosyl)glycinamide => ADP + N2-Formyl-N1-(5-phospho-D-ribosyl)glycinamide + proton + hydrogenphosphate  (cytosol)
   Genes: g.23549.CDS.4052